Organism: Streptomyces qinzhouensis. Proteins placed by automatic annotation (unreviewed entries).

Sub-pathway: L-leucine from 3-methyl-2-oxobutanoate
Step 1 of 4: 2-isopropylmalate synthase (EC 2.3.3.13). Genes: leuA (FQU76_09070, A0A5B8IH50)
  3-methyl-2-oxobutanoate + acetyl-CoA + H2O = (2S)-2-isopropylmalate + CoA + H(+) [RHEA:21524]
Step 2 of 4: 3-isopropylmalate dehydratase (EC 4.2.1.33). Genes: leuC (FQU76_24830, A0A5B8JBJ7), leuD (FQU76_24835, A0A5B8JCX7)
  (2R,3S)-3-isopropylmalate = (2S)-2-isopropylmalate [RHEA:32287]
Step 3 of 4: 3-isopropylmalate dehydrogenase (EC 1.1.1.85). Genes: leuB (FQU76_24650, A0A5B8IKX9)
  (2R,3S)-3-isopropylmalate + NAD(+) = 4-methyl-2-oxopentanoate + CO2 + NADH [RHEA:32271]
Step 4 of 4: branched-chain-amino-acid transaminase (EC 2.6.1.42). Genes: FQU76_24655 (A0A5B8JNG0)
  L-valine + 2-oxoglutarate = 3-methyl-2-oxobutanoate + L-glutamate [RHEA:24813]
  L-leucine + 2-oxoglutarate = 4-methyl-2-oxopentanoate + L-glutamate [RHEA:18321]
  L-isoleucine + 2-oxoglutarate = (S)-3-methyl-2-oxopentanoate + L-glutamate [RHEA:24801]

Pathway: L-leucine biosynthesis (amino-acid biosynthesis) in Streptomyces qinzhouensis.
